MapMan bin: Polyamine metabolism > polyamine conjugation
Species: Zea mays
Database: MapMan bin assignment (PLAZA 5.0)
Identifier: 8.4
Parent bin: Polyamine metabolism
Child terms with annotated genes: Polyamine metabolism > polyamine conjugation > polyamine N-acetyltransferase (NATA) (2)

Polyamine metabolism > polyamine conjugation > polyamine N-acetyltransferase (NATA) (2):
- LOC100193115 (probable acetyltransferase NATA1-like)
- LOC100216560 (uncharacterized LOC100216560)
